(S)-3-hydroxy-3-methylglutaryl-CoA degradation in Akanthomyces lecanii RCEF 1005

Class: Metabolic intermediate metabolism. Proteins placed by automatic annotation (unreviewed entries).

Sub-pathway: acetoacetate from (S)-3-hydroxy-3-methylglutaryl-CoA
Step 1 of 1: hydroxymethylglutaryl-CoA lyase (EC 4.1.3.4). Genes: LEL_02720 (A0A168IG88)
  (3S)-3-hydroxy-3-methylglutaryl-CoA = acetoacetate + acetyl-CoA [RHEA:24404]
